Histidine metabolism in Corynebacterium pseudotuberculosis C231
Subsystem of EMBL GEMs Corynebacterium pseudotuberculosis C231, a genome-scale metabolic model of Corynebacterium pseudotuberculosis C231. It holds 10 reactions and 12 genes.
The model file names no subsystems; reactions are grouped by the subsystem or pathway that their identifiers have in BiGG, VMH, KEGG or MetaCyc, so a group may be only a fragment of its pathway.

1. Phosphoribosylpyrophosphate synthetase (PRPPS), EC 2.7.6.1
   ATP + Alpha-D-Ribose 5-phosphate ⇌ AMP + H+ + 5-Phospho-alpha-D-ribose 1-diphosphate  (cytosol)
   Genes: CpATCC19410_RS09695

2. ATP phosphoribosyltransferase (ATPPRT), EC 2.4.2.17
   ATP + 5-Phospho-alpha-D-ribose 1-diphosphate → Diphosphate + 1-(5-Phosphoribosyl)-ATP  (cytosol)
   Genes: hisG

3. Phosphoribosyl-ATP pyrophosphatase (PRATPP), EC 3.6.1.31
   H2O + 1-(5-Phosphoribosyl)-ATP → H+ + Diphosphate + 1-(5-Phosphoribosyl)-AMP  (cytosol)
   Genes: CpATCC19410_RS07945

4. Phosphoribosyl-AMP cyclohydrolase (PRAMPC), EC 3.5.4.19
   H2O + 1-(5-Phosphoribosyl)-AMP → 1-(5-Phosphoribosyl)-5-[(5-phosphoribosylamino)methylideneamino]imidazole-4-carboxamide  (cytosol)
   Genes: hisI

5. 1-(5-phosphoribosyl)-5-[(5-phosphoribosylamino)methylideneamino)imidazole-4-carboxamide isomerase (PRMICI), EC 5.3.1.16
   1-(5-Phosphoribosyl)-5-[(5-phosphoribosylamino)methylideneamino]imidazole-4-carboxamide ⇌ 5-[(5-phospho-1-deoxyribulos-1-ylamino)methylideneamino]-1-(5-phosphoribosyl)imidazole-4-carboxamide  (cytosol)
   Genes: priA

6. Imidazole-glycerol-3-phosphate synthase (IG3PS), EC 4.1.3.-
   L-Glutamine + 5-[(5-phospho-1-deoxyribulos-1-ylamino)methylideneamino]-1-(5-phosphoribosyl)imidazole-4-carboxamide → 5-Amino-1-(5-Phospho-D-ribosyl)imidazole-4-carboxamide + D-erythro-1-(Imidazol-4-yl)glycerol 3-phosphate + L-Glutamate + H+  (cytosol)
   Genes: hisF

7. Imidazoleglycerol-phosphate dehydratase (IGPDH), EC 4.2.1.19
   D-erythro-1-(Imidazol-4-yl)glycerol 3-phosphate → H2O + 3-(Imidazol-4-yl)-2-oxopropyl phosphate  (cytosol)
   Genes: hisB

8. Histidinol-phosphate transaminase (HSTPT), EC 2.6.1.9
   L-Glutamate + 3-(Imidazol-4-yl)-2-oxopropyl phosphate → 2-Oxoglutarate + L-Histidinol phosphate  (cytosol)
   Genes: hisC or CpATCC19410_RS06360 or cobC

9. Histidinol-phosphatase (HISTP), EC 3.1.3.15
   H2O + L-Histidinol phosphate → L-Histidinol + Phosphate  (cytosol)
   Genes: hisN

10. Histidinol dehydrogenase (HISTD), EC 1.1.1.23
   H2O + L-Histidinol + 2 Nicotinamide adenine dinucleotide → 3 H+ + L-Histidine + 2 Nicotinamide adenine dinucleotide - reduced  (cytosol)
   Genes: WP_014522433.1